Organism: Mus musculus (translated from human by orthology)

Regulation collected from pathway and interaction resources:
1. Pcna (DNA sliding clamp PCNA) activates [this gene product] [HINT, HPRD, Lit-BM-17, SPIKE, Wang; PMID 16510448, 24022480, 30655288, 9038370]
2. Wrn (Bifunctional 3'-5' exonuclease/ATP-dependent helicase WRN) activates [this gene product] [SPIKE; PMID 10781066]
3. Signalling regulators without a cited paper, each activates [this gene product]: Cdk4, Fen1, Lig1 [Wang]

Target: Pold4
Identifier: Q9CWP8
Protein name: DNA polymerase delta subunit 4